Pathway: Nucleotide excision repair - Bacillus arachidis
KEGG pathway bard03420
Organism: Bacillus arachidis (Prokaryotes > Bacteria > Bacilli > Bacillus)
The steps and any description are KEGG's general ones. This genome's genes are matched to them by orthology.
Only part of this genome's gene assignments is listed here.
Class: Genetic Information Processing > Replication and repair

Genes
* ligA (QRY57_03440): NAD-dependent DNA ligase LigA [K01972; EC 6.5.1.2]
* polA (QRY57_22550): DNA polymerase I [K02335; EC 2.7.7.7]
* pcrA (QRY57_03435): DNA helicase PcrA [K03657; EC 5.6.2.4]
* QRY57_06530: UvrD-helicase domain-containing protein [K03657; EC 5.6.2.4]
* QRY57_07835: ATP-dependent helicase [K03657; EC 5.6.2.4]
* QRY57_14260: UvrD-helicase domain-containing protein [K03657; EC 5.6.2.4]
* helD (QRY57_14615): RNA polymerase recycling motor HelD [K03657; EC 5.6.2.4]
* uvrA (QRY57_25240): excinuclease ABC subunit A [K03701]
* uvrB (QRY57_25245): excinuclease ABC subunit B [K03702]
* uvrC (QRY57_22215): excinuclease ABC subunit C [K03703]
* mfd (QRY57_01945): transcription-repair coupling factor [K03723; EC 5.6.2.4]
